beta-Alanine metabolism - Alistipes ihumii
KEGG pathway aiu00410
Organism: Alistipes ihumii (Prokaryotes > Bacteria > Bacteroidota > Alistipes)
Derived from the reference map by orthology, which does not show that the pathway is active here.
Class: Metabolism > Metabolism of other amino acids

Reactions:
* beta-Alanine => Pantothenate. ATP + (R)-Pantoate + beta-Alanine <=> AMP + Diphosphate + Pantothenate (R02473, EC 6.3.2.1). Catalysed by pantoate--beta-alanine ligase: panC (NQ491_08405).
* L-Aspartate => beta-Alanine. L-Aspartate <=> beta-Alanine + CO2 (R00489, EC 4.1.1.11, 4.1.1.15). Catalysed by aspartate 1-decarboxylase: NQ491_08400; glutamate decarboxylase: NQ491_01790.
* 3-Aminopropanal => beta-Alanine. 3-Aminopropanal + NAD+ + H2O <=> beta-Alanine + NADH + H+ (R00904, EC 1.2.1.3). Catalysed by aldehyde dehydrogenase (NAD+): NQ491_06575.
* 4-Aminobutyraldehyde => 4-Aminobutanoate. 4-Aminobutyraldehyde + NAD+ + H2O <=> 4-Aminobutanoate + NADH + H+ (R02549, EC 1.2.1.3). Catalysed by aldehyde dehydrogenase (NAD+): NQ491_06575.
